Cell cycle organisation > organelle division > plastid division > FtsZ ring placement > assembly regulator (PARC6)
Sorghum bicolor, MapMan bin assignment (PLAZA 5.0)

Identifier: 13.6.1.2.6
Parent bin: Cell cycle organisation > organelle division > plastid division > FtsZ ring placement

Genes assigned to this bin (1):
- LOC8085862 (plastid division protein CDP1, chloroplastic)
